Selenocysteinyl-tRNA(Sec) biosynthesis in Paraphotobacterium marinum

Class: Aminoacyl-tRNA biosynthesis. Proteins placed by automatic annotation (unreviewed entries).

Sub-pathway: L-seryl-tRNA(Sec) from L-serine and tRNA(Sec)
Step 1 of 1: serine--tRNA ligase (EC 6.1.1.11). Genes: serS (CF386_00530, A0A220VBG9)
  tRNA(Sec) + L-serine + ATP = L-seryl-tRNA(Sec) + AMP + diphosphate + H(+) [RHEA:42580]
  tRNA(Ser) + L-serine + ATP = L-seryl-tRNA(Ser) + AMP + diphosphate + H(+) [RHEA:12292]
